Organism: Aegilops tauschii
Source: MapMan bin assignment (PLAZA 5.0)

Base-exchange pathway (2):
AET1Gv20917400, AET3Gv20051500

MapMan bin: Lipid metabolism > glycerolipid biosynthesis > phosphatidylserine
Identifier: 5.2.6
Parent bin: Lipid metabolism > glycerolipid biosynthesis
Child terms with annotated genes: Lipid metabolism > glycerolipid biosynthesis > phosphatidylserine > base-exchange pathway (2)
